# ABC transporters - Mycobacterium shinjukuense
KEGG pathway mshj02010
Organism: Mycobacterium shinjukuense (Prokaryotes > Bacteria > Actinomycetota > Mycobacterium)
Derived from the reference map by orthology, which does not show that the pathway is active here.
Class: Environmental Information Processing > Membrane transport

Interactions and regulation (reference wiring, genes placed by orthology)
* Sulfate/Thiosulfate is linked to the complex of cysA + cysW + cysT (relation type not given).
* Orthophosphate is linked to the complex of pstB1 + pstA1/MSHI_40430 [pstA] + pstC2 + pstS3/pstS2_1/pstS2_2 (relation type not given).
* Lipopolysaccharide is linked to the complex of MSHI_33930 [wzt] + rfbD (relation type not given).
* Molybdate is linked to the complex of modC + modB + modA (relation type not given).
* Ciprofloxacin/Norfloxacin/Moxifloxacin is linked to the complex of MSHI_20420 [fluoroquinolone transport system permease protein] + MSHI_20410 [fluoroquinolone transport system permease protein] (relation type not given).
* Maltose/Maltodextrin is linked to sugC/MSHI_12140 [msmX] (relation type not given).
* Betaine/Choline/L-Proline is linked to the complex of proV + proZ/proW + proX (relation type not given).
* Galactose oligosaccharide/Cyclomaltodextrin/Maltodextrin is linked to sugC/MSHI_12140 [msmX] (relation type not given).
* Melibiose/Raffinose/Isomaltotriose is linked to sugC/MSHI_12140 [msmX] (relation type not given).
* Mannitol/D-Sorbitol is linked to sugC/MSHI_12140 [msmX] (relation type not given).
* Sucrose/Maltose/alpha,alpha-Trehalose is linked to sugC/MSHI_12140 [msmX] (relation type not given).
* Oligopeptide is linked to the complex of dppD + dppC + dppB + dppA (relation type not given).
* alpha,alpha-Trehalose/Maltose is linked to the complex of sugB + sugA + lpqY (relation type not given).
* Glutathione is linked to the complex of MSHI_05000 [gsiA] + MSHI_05010 [gsiD] + MSHI_05020 [gsiC] + MSHI_04990 [gsiB] (relation type not given).
* Cellobiose is linked to sugC/MSHI_12140 [msmX] (relation type not given).
* alpha-1,5-L-Arabinobiose/alpha-1,5-L-Arabinotriose/alpha-1,5-L-Arabinotetraose is linked to sugC/MSHI_12140 [msmX] (relation type not given).
* Chitobiose is linked to sugC/MSHI_12140 [msmX] (relation type not given).
* Phospholipid is linked to the complex of mkl + yrbE3A group (yrbE3A, yrbE3B, yrbE1B, yrbE1A, yrbE4A, yrbE4B, MSHI_38580 [mlaE], MSHI_38590 [mlaE]) + mce3A group (mce3A, mce3B, mce3C, mce3D, lprM, mce3F, mce1F, lprK, mce1D, mce1C, mce1B, mce1A, mce4A, mce4B, mce4C, mce4D, lprN, mce4F, mce2A, MSHI_38600 [mlaD], MSHI_38610 [mlaD], MSHI_38620 [mlaD], MSHI_38630 [mlaD], MSHI_38640 [mlaD], MSHI_38650 [mlaD]) (relation type not given).
* D-Glucose/D-Mannose is linked to sugC/MSHI_12140 [msmX] (relation type not given).
* Biotin is linked to MSHI_08840 [ecfT] (relation type not given).
* sn-Glycerol 3-phosphate is linked to the complex of ugpC + ugpE + ugpA + ugpB (relation type not given).

Genes
* subI (MSHI_08070): sulfate ABC transporter substrate-binding protein [K23163]
* cysT (MSHI_08080): sulfate ABC transporter permease subunit CysT [K02046]
* cysW (MSHI_08090): sulfate ABC transporter permease subunit CysW [K02047]
* cysA (MSHI_08100): sulfate/thiosulfate import ATP-binding protein CysA [K02045; EC 7.3.2.3]
* modA (MSHI_13470): molybdate-binding protein [K02020]
* modB (MSHI_13460): molybdenum transport system permease protein ModB [K02018]
* modC (MSHI_13450): molybdenum import ATP-binding protein ModC [K02017; EC 7.3.2.5]
* proX (MSHI_33700): glycine/betaine ABC transporter substrate-binding protein [K05845]
* proZ (MSHI_33670): ABC transporter permease [K05846]
* proW (MSHI_33680): ABC transporter permease [K05846]
* proV (MSHI_33690): proline/glycine betaine ABC transporter ATP-binding protein [K05847; EC 7.6.2.9]
* sugC (MSHI_04410): trehalose import ATP-binding protein SugC [K10112; EC 7.5.2.-]
* MSHI_12140: sugar ABC transporter ATP-binding protein [K10112; EC 7.5.2.-]
* lpqY (MSHI_04380): trehalose-binding lipoprotein LpqY [K10236]
* sugA (MSHI_04390): trehalose transport system permease protein SugA [K10237]
* sugB (MSHI_04400): trehalose ABC transporter permease [K10238]
* mce3A (MSHI_09220): MCE-family protein MCE3A [K02067]
* mce3B (MSHI_09230): Mce family protein Mce3B [K02067]
* mce3C (MSHI_09240): Mce family protein Mce3C [K02067]
* mce3D (MSHI_09250): Mce family protein Mce3D [K02067]
* lprM (MSHI_09260): hypothetical protein [K02067]
* mce3F (MSHI_09270): Mce family protein Mce3F [K02067]
* mce1F (MSHI_33000): mammalian cell entry protein [K02067]
* lprK (MSHI_33010): lipoprotein [K02067]
* mce1D (MSHI_33020): Mce family protein Mce1D [K02067]
* mce1C (MSHI_33030): Mce family protein Mce1C [K02067]
* mce1B (MSHI_33040): mammalian cell entry protein [K02067]
* mce1A (MSHI_33050): MCE-family protein MCE1A [K02067]
* MSHI_38600: putative Mce family protein [K02067]
* MSHI_38610: putative Mce family protein [K02067]
* MSHI_38620: putative Mce family protein [K02067]
* MSHI_38630: putative Mce family protein [K02067]
* MSHI_38640: putative Mce family protein [K02067]
* MSHI_38650: putative Mce family protein [K02067]
* mce4A (MSHI_39400): Mce family protein Mce4A [K02067]
* mce4B (MSHI_39410): Mce family protein Mce4B [K02067]
* mce4C (MSHI_39420): Mce family protein Mce4C [K02067]
* mce4D (MSHI_39430): mammalian cell entry protein [K02067]
* lprN (MSHI_39440): lipoprotein LprN [K02067]
* mce4F (MSHI_39450): Mce family protein Mce4 [K02067]
* mce2A (MSHI_40270): Mce family protein Mce2A [K02067]
* yrbE3A (MSHI_09200): integral membrane protein [K02066]
* yrbE3B (MSHI_09210): integral membrane protein [K02066]
* yrbE1B (MSHI_33060): membrane protein [K02066]
* yrbE1A (MSHI_33070): membrane protein [K02066]
* MSHI_38580: putative YrbE family protein [K02066]
* MSHI_38590: putative YrbE family protein [K02066]
* yrbE4A (MSHI_39380): ABC transporter permease [K02066]
* yrbE4B (MSHI_39390): ABC transporter permease [K02066]
* mkl (MSHI_27780): putative ribonucleotide transport ATP-binding protein mkl [K02065]
* ugpB (MSHI_21850): sn-glycerol-3-phosphate ABC transporter substrate-binding lipoprotein UgpB [K05813]
* ugpA (MSHI_21870): sn-glycerol-3-phosphate ABC transporter permease UgpA [K05814]
* ugpE (MSHI_21860): glycerol-3-phosphate ABC transporter permease [K05815]
* ugpC (MSHI_21840): sugar ABC transporter ATP-binding protein [K05816; EC 7.6.2.10]
* pstS3 (MSHI_01050): phosphate-binding protein PstS 3 [K02040]
* pstS2_1 (MSHI_01090): phosphate-binding protein PstS [K02040]
* pstS2_2 (MSHI_25460): phosphate-binding protein PstS 3 [K02040]
* pstC2 (MSHI_01060): phosphate transport system permease protein PstC 2 [K02037]
* pstA1 (MSHI_01070): phosphate transport system permease protein PstA 1 [K02038]
* MSHI_40430: hypothetical protein [K02038]
* pstB1 (MSHI_40440): phosphate import ATP-binding protein PstB 1 [K02036; EC 7.3.2.1]
* dppA (MSHI_37640): ABC transporter substrate-binding protein [K15580]
* dppB (MSHI_37650): peptide ABC transporter [K15581]
* dppC (MSHI_37660): peptide ABC transporter permease [K15582]
* dppD (MSHI_37670): peptide ABC transporter ATP-binding protein [K10823, K15583]
* MSHI_04990: hypothetical protein [K13889]
* MSHI_05020: putative peptide transport permease protein [K13890]
* MSHI_05010: putative peptide transport permease protein [K13891]
* MSHI_05000: putative ABC transporter ATP-binding protein [K13892]
* MSHI_08840: hypothetical protein [K16785]
* rfbD (MSHI_33950): sugar ABC transporter permease [K09690]
* MSHI_33930: ABC transporter ATP-binding protein [K09691; EC 7.5.2.14]
* MSHI_20410: fluoroquinolones export permease protein [K16905]
* MSHI_20420: hypothetical protein [K16906]
* ftsX (MSHI_23330): cell division protein FtsX [K09811]
* ftsE (MSHI_23340): cell division ATP-binding protein FtsE [K09812]
* MSHI_04860: putative ABC transporter ATP-binding protein [K18887]
* cydC (MSHI_15870): thiol reductant ABC exporter subunit CydC [K16012]
* cydD (MSHI_15860): thiol reductant ABC exporter subunit CydD [K16013]
* bacA (MSHI_13760): vitamin B12 transport ATP-binding protein BacA [K02471]
